Anaplerotic Reactions in Corynebacterium ciconiae DSM 44920
Subsystem of EMBL GEMs Corynebacterium ciconiae DSM 44920, a genome-scale metabolic model of Corynebacterium ciconiae DSM 44920. It holds 3 reactions and 4 genes.
The model file names no subsystems; reactions are grouped by the subsystem or pathway that their identifiers have in BiGG, VMH, KEGG or MetaCyc, so a group may be only a fragment of its pathway.

1. Inorganic diphosphatase (PPA), EC 3.6.1.1
   H2O + Diphosphate => H+ + 2 Phosphate  (cytosol)
   Genes: WP_018019191.1 or WP_018019364.1 or WP_026161402.1

2. Inorganic triphosphatase (PPA2), EC 3.6.1.25
   H2O + Inorganic triphosphate => H+ + Phosphate + Diphosphate  (cytosol)
   Genes: WP_026161402.1

3. Phosphoenolpyruvate carboxykinase (PPCK), EC 4.1.1.49
   ATP + Oxaloacetate => ADP + CO2 + Phosphoenolpyruvate  (cytosol)
   Genes: WP_020384491.1